Organism: Alcaligenes faecalis ZD02, genome GCF_000967305.2 (Betaproteobacteria); 10 of 12 orthologous groups of one pathway present.

- ModA, ABC-type molybdate transport system, periplasmic component (COG0725): UZ73_RS06315 (WP_026485228.1, 249 aa), UZ73_RS10075 (WP_052695723.1, 236 aa)
- ModB, ABC-type molybdate transport system, permease component (COG4149): UZ73_RS06310 (WP_045930991.1, 226 aa), UZ73_RS10080 (WP_045930617.1, 217 aa)
- MoaA, GTP 3',8-cyclase MoaA (COG2896; EC 4.1.99.22): UZ73_RS07305 (WP_223254089.1, 414 aa)
  GTP + AH2 + S-adenosyl-L-methionine = (8S)-3',8-cyclo-7,8-dihydroguanosine 5'-triphosphate + 5'-deoxyadenosine + L-methionine + A + H(+)
- MoaC, Molybdenum cofactor biosynthesis enzyme MoaC (COG0315; EC 4.6.1.17): UZ73_RS07275 (WP_045930888.1, 167 aa)
  (8S)-3',8-cyclo-7,8-dihydroguanosine 5'-triphosphate = cyclic pyranopterin phosphate + diphosphate
- MoaE, Molybdopterin synthase catalytic subunit MoaE (COG0314; EC 2.8.1.12): UZ73_RS07285 (WP_042483149.1, 159 aa)
  2 [molybdopterin-synthase sulfur-carrier protein]-C-terminal-Gly-aminoethanethioate + cyclic pyranopterin phosphate + H2O = molybdopterin + 2 [molybdopterin-synthase sulfur-carrier protein]-C-terminal Gly-Gly + 2 H(+)
- MoaD, Molybdopterin synthase sulfur carrier subunit MoaD (COG1977; EC 2.8.1.12): UZ73_RS07280 (WP_045930887.1, 85 aa), UZ73_RS17445 (WP_003801260.1, 90 aa)
  2 [molybdopterin-synthase sulfur-carrier protein]-C-terminal-Gly-aminoethanethioate + cyclic pyranopterin phosphate + H2O = molybdopterin + 2 [molybdopterin-synthase sulfur-carrier protein]-C-terminal Gly-Gly + 2 H(+)
- MobA, Molybdopterin-guanine dinucleotide biosynthesis protein A (COG0746; EC 2.7.7.77): UZ73_RS07300 (WP_042483141.1, 203 aa)
  Mo-molybdopterin + GTP + H(+) = Mo-molybdopterin guanine dinucleotide + diphosphate
- ThiF, Molybdopterin biosynthesis adenylyltransferase (COG0476; EC 2.7.7.80): UZ73_RS13065 (WP_045929577.1, 257 aa), UZ73_RS17435 (WP_045931502.1, 390 aa)
  [molybdopterin-synthase sulfur-carrier protein]-C-terminal Gly-Gly + ATP + H(+) = [molybdopterin-synthase sulfur-carrier protein]-C-terminal Gly-Gly-AMP + diphosphate
- MoeA, Molybdopterin Mo-transferase (COG0303; EC 2.10.1.1): UZ73_RS07295 (WP_045930885.1, 401 aa)
  adenylyl-molybdopterin + molybdate = Mo-molybdopterin + AMP + H(+)
- MoaB, Molybdopterin adenylyltransferase MoaB/MogA (COG0521; EC 2.7.7.75): UZ73_RS06935 (WP_042483318.1, 209 aa), UZ73_RS07290 (WP_045930886.1, 176 aa)
  molybdopterin + ATP + H(+) = adenylyl-molybdopterin + diphosphate
Not found in this genome: ModC (COG4148), MobB (COG1763)

Pathway or system: Molybdopterin biosynthesis.
